CDP-diacylglycerol biosynthesis in Marchantia polymorpha subsp. ruderalis

Class: Phospholipid metabolism. Proteins placed by automatic annotation (unreviewed entries).

Sub-pathway: CDP-diacylglycerol from sn-glycerol 3-phosphate
Step 2 of 3: 1-acylglycerol-3-phosphate O-acyltransferase (EC 2.3.1.51). Genes: AXG93_3242s1290 (A0A176WHA5)
  a 1-acyl-sn-glycero-3-phosphate + an acyl-CoA = a 1,2-diacyl-sn-glycero-3-phosphate + CoA [RHEA:19709]
Step 3 of 3: phosphatidate cytidylyltransferase (EC 2.7.7.41). Genes: AXG93_1793s1420 (A0A176WG35)
  a 1,2-diacyl-sn-glycero-3-phosphate + CTP + H(+) = a CDP-1,2-diacyl-sn-glycerol + diphosphate [RHEA:16229]

Not placed at a step:
Other members. Genes: AXG93_2402s1280 (A0A176VTE1), AXG93_3545s1190 (A0A176VVX5)
